D-ribose degradation in Trichuris suis

Class: Carbohydrate metabolism. Proteins placed by automatic annotation (unreviewed entries).

Sub-pathway: D-ribose 5-phosphate from beta-D-ribopyranose
Step 2 of 2: ribokinase (EC 2.7.1.15). Genes: M513_00242 (A0A085NEE4)
  D-ribose + ATP = D-ribose 5-phosphate + ADP + H(+) [RHEA:13697]
